AMP biosynthesis via salvage pathway in Tindallia magadiensis

Class: Purine metabolism. Proteins placed by automatic annotation (unreviewed entries).

Sub-pathway: AMP from ADP
Step 1 of 1: adenylate kinase (EC 2.7.4.3). Genes: adk (SAMN05192551_11324, A0A1I3HH41)
  AMP + ATP = 2 ADP [RHEA:12973]

Sub-pathway: AMP from adenine
Step 1 of 1: adenine phosphoribosyltransferase (EC 2.4.2.7). Genes: apt (SAMN05192551_10183, A0A1I3A9X5)
  AMP + diphosphate = 5-phospho-alpha-D-ribose 1-diphosphate + adenine [RHEA:16609]
